One subsystem of EMBL GEMs Brevibacillus laterosporus LMG 15441, a genome-scale metabolic model of Brevibacillus laterosporus LMG 15441: 4 reactions and 3 genes.
The model file names no subsystems; reactions are grouped by the subsystem or pathway that their identifiers have in BiGG, VMH, KEGG or MetaCyc, so a group may be only a fragment of its pathway.

1. DCMP deaminase, EC 3.5.4.12
   DCMP + H+ + H2O <-> DUMP + Ammonium  (cytosol)
   Genes: WP_003338257.1

2. Pyrimidine-nucleoside phosphorylase (cytosine), EC 2.4.2.2
   Cytosine + Alpha-D-Ribose 1-phosphate -> Cytidine + Phosphate  (cytosol)
   Genes: WP_003337923.1

3. ITP:cytidine 5'-phosphotransferase, EC 2.7.1.48
   Cytidine + ITP -> CMP + H+ + IDP  (cytosol)
   Genes: WP_003338307.1

4. Uridine kinase (ITP:Uridine), EC 2.7.1.48
   ITP + Uridine -> H+ + IDP + UMP  (cytosol)
   Genes: WP_003338307.1

Subsystem: Pyrimidine metabolism